ecModel (Yeast-Species-GEMs, ec_Saccharomyces_eubayanus_GEM): Biosynthesis of secondary metabolites (part 5 of 6)
Organism: Saccharomyces eubayanus
846 reactions and 267 genes.

- CoA + 3-oxo-cis-dodec-5-enoyl-CoA -> acetyl-CoA + cis-dec-3-enoyl-CoA in the peroxisome. acetyl-CoA C-acyltransferase (cis-dec-3-enoyl-CoA) (EC 2.3.1.16), encoded by A0A0L8RH01_SACEU.
- CoA + 3-oxo-cis-octadec-9-enoyl-CoA -> acetyl-CoA + cis-hexadec-7-enoyl-CoA in the peroxisome. acetyl-CoA C-acyltransferase (cis-hexadec-7-enoyl-CoA) (EC 2.3.1.16), encoded by A0A0L8RH01_SACEU.
- oxygen + cis-hexadec-7-enoyl-CoA -> hydrogen peroxide + trans-2,cis-7-hexadecadienoyl-CoA in the peroxisome. acyl-CoA oxidase (cis-hexadec-7-enoyl-CoA) (EC 1.3.3.6), encoded by A0A0L8RJI5_SACEU.
- CoA + 3-oxo-cis-hexadec-7-enoyl-CoA -> acetyl-CoA + cis-tetradec-5-enoyl-CoA in the peroxisome. acetyl-CoA C-acyltransferase (cis-tetradec-5-enoyl-CoA) (EC 2.3.1.16), encoded by A0A0L8RH01_SACEU.
- oxygen + cis-tetradec-5-enoyl-CoA -> hydrogen peroxide + trans-2,cis-5-tetradecadienoyl-CoA in the peroxisome. acyl-CoA oxidase (cis-tetradec-5-enoyl-CoA) (EC 1.3.3.6), encoded by A0A0L8RJI5_SACEU.
- CoA + 3-oxo-cis-tetradec-5-enoyl-CoA -> acetyl-CoA + cis-dodec-3-enoyl-CoA in the peroxisome. acetyl-CoA C-acyltransferase (cis-dodec-3-enoyl-CoA) (EC 2.3.1.16), encoded by A0A0L8RH01_SACEU.
- palmitoleoyl-CoA(4-) + glycerol 3-phosphate -> CoA + 1-acyl-sn-glycerol 3-phosphate (16:1) in the endoplasmic reticulum membrane. glycerol-3-phosphate acyltransferase (16:1), ER membrane (EC 2.3.1.15, 2.3.1.42), encoded by A0A0L8RG02_SACEU or A0A0L8RNU2_SACEU.
- palmitoleoyl-CoA(4-) + 1-acyl-sn-glycerol 3-phosphate (16:1) -> CoA + phosphatidate (1-16:1, 2-16:1) in the endoplasmic reticulum membrane. 1-acyl-sn-glycerol-3-phosphate acyltransferase (1-16:1, 2-16:1), ER membrane (EC 2.3.1.23, 2.3.1.51), encoded by A0A0L8RBW2_SACEU.
- oleoyl-CoA + 1-acyl-sn-glycerol 3-phosphate (16:1) -> pmet_r_2335 in the endoplasmic reticulum membrane. 1-acyl-sn-glycerol-3-phosphate acyltransferase (1-16:1, 2-18:1), ER membrane (arm), encoded by A0A0L8RLC1_SACEU or A0A0L8RBW2_SACEU.
- 0.0037037 prot_A0A0L8RLC1 [cytoplasm] + pmet_r_2335 [endoplasmic reticulum membrane] -> CoA [endoplasmic reticulum membrane] + phosphatidate (1-16:1, 2-18:1) [endoplasmic reticulum membrane]. 1-acyl-sn-glycerol-3-phosphate acyltransferase (1-16:1, 2-18:1), ER membrane (No1), encoded by A0A0L8RLC1_SACEU.
- 0.0037037 prot_A0A0L8RBW2 [cytoplasm] + pmet_r_2335 [endoplasmic reticulum membrane] -> CoA [endoplasmic reticulum membrane] + phosphatidate (1-16:1, 2-18:1) [endoplasmic reticulum membrane]. 1-acyl-sn-glycerol-3-phosphate acyltransferase (1-16:1, 2-18:1), ER membrane (No2), encoded by A0A0L8RBW2_SACEU.
- oleoyl-CoA + glycerol 3-phosphate -> CoA + 1-acyl-sn-glycerol 3-phosphate (18:1) in the endoplasmic reticulum membrane. glycerol-3-phosphate acyltransferase (18:1), ER membrane (EC 2.3.1.15, 2.3.1.42), encoded by A0A0L8RG02_SACEU or A0A0L8RNU2_SACEU.
- palmitoleoyl-CoA(4-) + 1-acyl-sn-glycerol 3-phosphate (18:1) -> CoA + phosphatidate (1-18:1, 2-16:1) in the endoplasmic reticulum membrane. 1-acyl-sn-glycerol-3-phosphate acyltransferase (1-18:1, 2-16:1), ER membrane (EC 2.3.1.23, 2.3.1.51), encoded by A0A0L8RBW2_SACEU.
- oleoyl-CoA + 1-acyl-sn-glycerol 3-phosphate (18:1) -> pmet_r_2339 in the endoplasmic reticulum membrane. 1-acyl-sn-glycerol-3-phosphate acyltransferase (1-18:1, 2-18:1), ER membrane (arm), encoded by A0A0L8RLC1_SACEU or A0A0L8RBW2_SACEU.
- 0.0037037 prot_A0A0L8RLC1 [cytoplasm] + pmet_r_2339 [endoplasmic reticulum membrane] -> CoA [endoplasmic reticulum membrane] + phosphatidate (1-18:1, 2-18:1) [endoplasmic reticulum membrane]. 1-acyl-sn-glycerol-3-phosphate acyltransferase (1-18:1, 2-18:1), ER membrane (No1), encoded by A0A0L8RLC1_SACEU.
- 0.0037037 prot_A0A0L8RBW2 [cytoplasm] + pmet_r_2339 [endoplasmic reticulum membrane] -> CoA [endoplasmic reticulum membrane] + phosphatidate (1-18:1, 2-18:1) [endoplasmic reticulum membrane]. 1-acyl-sn-glycerol-3-phosphate acyltransferase (1-18:1, 2-18:1), ER membrane (No2), encoded by A0A0L8RBW2_SACEU.
- palmitoleoyl-CoA(4-) + dihydroxyacetone phosphate -> CoA + acylglycerone phosphate (16:1) in the endoplasmic reticulum membrane. dihydroxyacetone phosphate acyltransferase (16:1), ER membrane (EC 2.3.1.15, 2.3.1.42), encoded by A0A0L8RG02_SACEU or A0A0L8RNU2_SACEU.
- oleoyl-CoA + dihydroxyacetone phosphate -> CoA + acylglycerone phosphate (18:1) in the endoplasmic reticulum membrane. dihydroxyacetone phosphate acyltransferase (18:1), ER membrane (EC 2.3.1.15, 2.3.1.42), encoded by A0A0L8RG02_SACEU or A0A0L8RNU2_SACEU.
- glycerol 3-phosphate + palmitoyl-CoA -> CoA + 1-acyl-sn-glycerol 3-phosphate (16:0) in the lipid particle. glycerol-3-phosphate acyltransferase (16:0), lipid particle (EC 2.3.1.15, 2.3.1.42), encoded by A0A0L8RG02_SACEU or A0A0L8RNU2_SACEU.
- oleoyl-CoA + 1-acyl-sn-glycerol 3-phosphate (16:0) -> pmet_r_2340 in the lipid particle. 1-acyl-sn-glycerol-3-phosphate acyltransferase (1-16:0, 2-18:1), lipid particle (arm), encoded by Saccharomyces_eubayanus@Seq_261 or A0A0L8RG41_SACEU or A0A0L8RLC1_SACEU.
- pmet_r_2340 [lipid particle] + 0.0037037 prot_A0A0L8RG41 [cytoplasm] -> CoA [lipid particle] + phosphatidate (1-16:0, 2-18:1) [lipid particle]. 1-acyl-sn-glycerol-3-phosphate acyltransferase (1-16:0, 2-18:1), lipid particle (No1), encoded by A0A0L8RG41_SACEU.
- 0.0037037 prot_A0A0L8RLC1 [cytoplasm] + pmet_r_2340 [lipid particle] -> CoA [lipid particle] + phosphatidate (1-16:0, 2-18:1) [lipid particle]. 1-acyl-sn-glycerol-3-phosphate acyltransferase (1-16:0, 2-18:1), lipid particle (No2), encoded by A0A0L8RLC1_SACEU.
- glycerol 3-phosphate + palmitoleoyl-CoA(4-) -> CoA + 1-acyl-sn-glycerol 3-phosphate (16:1) in the lipid particle. glycerol-3-phosphate acyltransferase (16:1), lipid particle (EC 2.3.1.15, 2.3.1.42), encoded by A0A0L8RG02_SACEU or A0A0L8RNU2_SACEU.
- oleoyl-CoA + 1-acyl-sn-glycerol 3-phosphate (16:1) -> pmet_r_2341 in the lipid particle. 1-acyl-sn-glycerol-3-phosphate acyltransferase (1-16:1, 2-18:1), lipid particle (arm), encoded by Saccharomyces_eubayanus@Seq_261 or A0A0L8RG41_SACEU or A0A0L8RLC1_SACEU.
- 0.0037037 prot_A0A0L8RG41 [cytoplasm] + pmet_r_2341 [lipid particle] -> CoA [lipid particle] + phosphatidate (1-16:1, 2-18:1) [lipid particle]. 1-acyl-sn-glycerol-3-phosphate acyltransferase (1-16:1, 2-18:1), lipid particle (No1), encoded by A0A0L8RG41_SACEU.
- 0.0037037 prot_A0A0L8RLC1 [cytoplasm] + pmet_r_2341 [lipid particle] -> CoA [lipid particle] + phosphatidate (1-16:1, 2-18:1) [lipid particle]. 1-acyl-sn-glycerol-3-phosphate acyltransferase (1-16:1, 2-18:1), lipid particle (No2), encoded by A0A0L8RLC1_SACEU.
- glycerol 3-phosphate + stearoyl-CoA -> CoA + 1-acyl-sn-glycerol 3-phosphate (18:0) in the lipid particle. glycerol-3-phosphate acyltransferase (18:0), lipid particle (EC 2.3.1.15, 2.3.1.42), encoded by A0A0L8RG02_SACEU or A0A0L8RNU2_SACEU.
- oleoyl-CoA + 1-acyl-sn-glycerol 3-phosphate (18:0) -> pmet_r_2342 in the lipid particle. 1-acyl-sn-glycerol-3-phosphate acyltransferase (1-18:0, 2-18:1), lipid particle (arm), encoded by Saccharomyces_eubayanus@Seq_261 or A0A0L8RG41_SACEU or A0A0L8RLC1_SACEU.
- 0.0037037 prot_A0A0L8RG41 [cytoplasm] + pmet_r_2342 [lipid particle] -> CoA [lipid particle] + phosphatidate (1-18:0, 2-18:1) [lipid particle]. 1-acyl-sn-glycerol-3-phosphate acyltransferase (1-18:0, 2-18:1), lipid particle (No1), encoded by A0A0L8RG41_SACEU.
- 0.0037037 prot_A0A0L8RLC1 [cytoplasm] + pmet_r_2342 [lipid particle] -> CoA [lipid particle] + phosphatidate (1-18:0, 2-18:1) [lipid particle]. 1-acyl-sn-glycerol-3-phosphate acyltransferase (1-18:0, 2-18:1), lipid particle (No2), encoded by A0A0L8RLC1_SACEU.
- glycerol 3-phosphate + oleoyl-CoA -> CoA + 1-acyl-sn-glycerol 3-phosphate (18:1) in the lipid particle. glycerol-3-phosphate acyltransferase (18:1), lipid particle (EC 2.3.1.15, 2.3.1.42), encoded by A0A0L8RG02_SACEU or A0A0L8RNU2_SACEU.
- oleoyl-CoA + 1-acyl-sn-glycerol 3-phosphate (18:1) -> pmet_r_2343 in the lipid particle. 1-acyl-sn-glycerol-3-phosphate acyltransferase (1-18:1, 2-18:1), lipid particle (arm), encoded by Saccharomyces_eubayanus@Seq_261 or A0A0L8RG41_SACEU or A0A0L8RLC1_SACEU.
- 0.0037037 prot_A0A0L8RG41 [cytoplasm] + pmet_r_2343 [lipid particle] -> CoA [lipid particle] + phosphatidate (1-18:1, 2-18:1) [lipid particle]. 1-acyl-sn-glycerol-3-phosphate acyltransferase (1-18:1, 2-18:1), lipid particle (No1), encoded by A0A0L8RG41_SACEU.
- 0.0037037 prot_A0A0L8RLC1 [cytoplasm] + pmet_r_2343 [lipid particle] -> CoA [lipid particle] + phosphatidate (1-18:1, 2-18:1) [lipid particle]. 1-acyl-sn-glycerol-3-phosphate acyltransferase (1-18:1, 2-18:1), lipid particle (No2), encoded by A0A0L8RLC1_SACEU.
- dihydroxyacetone phosphate + palmitoyl-CoA -> CoA + acylglycerone phosphate (16:0) in the lipid particle. dihydroxyacetone phosphate acyltransferase (16:0), lipid particle (EC 2.3.1.15, 2.3.1.42), encoded by A0A0L8RG02_SACEU or A0A0L8RNU2_SACEU.
- dihydroxyacetone phosphate + palmitoleoyl-CoA(4-) -> CoA + acylglycerone phosphate (16:1) in the lipid particle. dihydroxyacetone phosphate acyltransferase (16:1), lipid particle (EC 2.3.1.15, 2.3.1.42), encoded by A0A0L8RG02_SACEU or A0A0L8RNU2_SACEU.
- dihydroxyacetone phosphate + stearoyl-CoA -> CoA + acylglycerone phosphate (18:0) in the lipid particle. dihydroxyacetone phosphate acyltransferase (18:0), lipid particle (EC 2.3.1.15, 2.3.1.42), encoded by A0A0L8RG02_SACEU or A0A0L8RNU2_SACEU.
- dihydroxyacetone phosphate + oleoyl-CoA -> CoA + acylglycerone phosphate (18:1) in the lipid particle. dihydroxyacetone phosphate acyltransferase (18:1), lipid particle (EC 2.3.1.15, 2.3.1.42), encoded by A0A0L8RG02_SACEU or A0A0L8RNU2_SACEU.
- H2O + 1,2-diacylglycerol 3-diphosphate (1-16:0, 2-16:1) -> phosphatidate (1-16:0, 2-16:1) + phosphate + H+ in the vacuolar membrane. DGPP phosphatase (1-16:0, 2-16:1), vacuolar membrane (EC 3.1.3.4, 3.1.3.81), encoded by A0A0L8RNU7_SACEU.
- phosphatidate (1-16:0, 2-16:1) + H2O -> phosphate + diglyceride (1-16:0, 2-16:1) in the vacuolar membrane. PA phosphatase (1-16:0, 2-16:1), vacuolar membrane (EC 3.1.3.4, 3.1.3.81), encoded by A0A0L8RNU7_SACEU.
- H2O + 1,2-diacylglycerol 3-diphosphate (1-16:1, 2-16:1) -> phosphate + phosphatidate (1-16:1, 2-16:1) + H+ in the vacuolar membrane. DGPP phosphatase (1-16:1, 2-16:1), vacuolar membrane (EC 3.1.3.4, 3.1.3.81), encoded by A0A0L8RNU7_SACEU.
- H2O + phosphatidate (1-16:1, 2-16:1) -> phosphate + diglyceride (1-16:1, 2-16:1) in the vacuolar membrane. PA phosphatase (1-16:1, 2-16:1), vacuolar membrane (EC 3.1.3.4, 3.1.3.81), encoded by A0A0L8RNU7_SACEU.
- H2O + 1,2-diacylglycerol 3-diphosphate (1-18:0, 2-16:1) -> phosphate + phosphatidate (1-18:0, 2-16:1) + H+ in the vacuolar membrane. DGPP phosphatase (1-18:0, 2-16:1), vacuolar membrane (EC 3.1.3.4, 3.1.3.81), encoded by A0A0L8RNU7_SACEU.
- H2O + phosphatidate (1-18:0, 2-16:1) -> phosphate + diglyceride (1-18:0, 2-16:1) in the vacuolar membrane. PA phosphatase (1-18:0, 2-16:1), vacuolar membrane (EC 3.1.3.4, 3.1.3.81), encoded by A0A0L8RNU7_SACEU.
- H2O + 1,2-diacylglycerol 3-diphosphate (1-18:1, 2-16:1) -> phosphate + phosphatidate (1-18:1, 2-16:1) + H+ in the vacuolar membrane. DGPP phosphatase (1-18:1, 2-16:1), vacuolar membrane (EC 3.1.3.4, 3.1.3.81), encoded by A0A0L8RNU7_SACEU.
- H2O + phosphatidate (1-18:1, 2-16:1) -> phosphate + diglyceride (1-18:1, 2-16:1) in the vacuolar membrane. PA phosphatase (1-18:1, 2-16:1), vacuolar membrane (EC 3.1.3.4, 3.1.3.81), encoded by A0A0L8RNU7_SACEU.
- H2O + 1,2-diacylglycerol 3-diphosphate (1-16:0, 2-18:1) -> phosphate + phosphatidate (1-16:0, 2-18:1) + H+ in the vacuolar membrane. DGPP phosphatase (1-16:0, 2-18:1), vacuolar membrane (EC 3.1.3.4, 3.1.3.81), encoded by A0A0L8RNU7_SACEU.
- H2O + phosphatidate (1-16:0, 2-18:1) -> phosphate + diglyceride (1-16:0, 2-18:1) in the vacuolar membrane. PA phosphatase (1-16:0, 2-18:1), vacuolar membrane (EC 3.1.3.4, 3.1.3.81), encoded by A0A0L8RNU7_SACEU.
- H2O + 1,2-diacylglycerol 3-diphosphate (1-16:1, 2-18:1) -> phosphate + phosphatidate (1-16:1, 2-18:1) + H+ in the vacuolar membrane. DGPP phosphatase (1-16:1, 2-18:1), vacuolar membrane (EC 3.1.3.4, 3.1.3.81), encoded by A0A0L8RNU7_SACEU.
- H2O + phosphatidate (1-16:1, 2-18:1) -> phosphate + diglyceride (1-16:1, 2-18:1) in the vacuolar membrane. PA phosphatase (1-16:1, 2-18:1), vacuolar membrane (EC 3.1.3.4, 3.1.3.81), encoded by A0A0L8RNU7_SACEU.
- H2O + 1,2-diacylglycerol 3-diphosphate (1-18:0, 2-18:1) -> phosphate + phosphatidate (1-18:0, 2-18:1) + H+ in the vacuolar membrane. DGPP phosphatase (1-18:0, 2-18:1), vacuolar membrane (EC 3.1.3.4, 3.1.3.81), encoded by A0A0L8RNU7_SACEU.
- H2O + phosphatidate (1-18:0, 2-18:1) -> phosphate + diglyceride (1-18:0, 2-18:1) in the vacuolar membrane. PA phosphatase (1-18:0, 2-18:1), vacuolar membrane (EC 3.1.3.4, 3.1.3.81), encoded by A0A0L8RNU7_SACEU.
- H2O + 1,2-diacylglycerol 3-diphosphate (1-18:1, 2-18:1) -> phosphate + phosphatidate (1-18:1, 2-18:1) + H+ in the vacuolar membrane. DGPP phosphatase (1-18:1, 2-18:1), vacuolar membrane (EC 3.1.3.4, 3.1.3.81), encoded by A0A0L8RNU7_SACEU.
- H2O + phosphatidate (1-18:1, 2-18:1) -> phosphate + diglyceride (1-18:1, 2-18:1) in the vacuolar membrane. PA phosphatase (1-18:1, 2-18:1), vacuolar membrane (EC 3.1.3.4, 3.1.3.81), encoded by A0A0L8RNU7_SACEU.
- H2O + 1-acyl-sn-glycerol 3-phosphate (16:0) -> phosphate + 1-monoglyceride (16:0) in the vacuolar membrane. lysoPA phosphatase (16:0), vacuolar membrane (EC 3.1.3.4, 3.1.3.81), encoded by A0A0L8RNU7_SACEU.
- H2O + 1-acyl-sn-glycerol 3-phosphate (16:1) -> phosphate + 1-monoglyceride (16:1) in the vacuolar membrane. lysoPA phosphatase (16:1), vacuolar membrane (EC 3.1.3.4, 3.1.3.81), encoded by A0A0L8RNU7_SACEU.
- H2O + 1-acyl-sn-glycerol 3-phosphate (18:0) -> phosphate + 1-monoglyceride (18:0) in the vacuolar membrane. lysoPA phosphatase (18:0), vacuolar membrane (EC 3.1.3.4, 3.1.3.81), encoded by A0A0L8RNU7_SACEU.
- H2O + 1-acyl-sn-glycerol 3-phosphate (18:1) -> phosphate + 1-monoglyceride (18:1) in the vacuolar membrane. lysoPA phosphatase (18:1), vacuolar membrane (EC 3.1.3.4, 3.1.3.81), encoded by A0A0L8RNU7_SACEU.
- triglyceride (1-16:0, 2-16:1, 3-16:0) + H2O -> H+ + palmitate + diglyceride (1-16:0, 2-16:1) in the lipid particle. TAG lipase (1-16:0, 2-16:1, 3-16:0), lipid particle (EC 3.1.1.-, 3.1.1.3), encoded by Saccharomyces_eubayanus@Seq_261 or A0A0L8RG41_SACEU or A0A0L8RMN3_SACEU or A0A0L8RDZ1_SACEU or A0A0L8RLX5_SACEU.
- triglyceride (1-16:0, 2-16:1, 3-16:1) + H2O -> H+ + palmitoleate + diglyceride (1-16:0, 2-16:1) in the lipid particle. TAG lipase (1-16:0, 2-16:1, 3-16:1), lipid particle (EC 3.1.1.-, 3.1.1.3), encoded by Saccharomyces_eubayanus@Seq_261 or A0A0L8RG41_SACEU or A0A0L8RDZ1_SACEU or A0A0L8RLX5_SACEU.
- triglyceride (1-16:0, 2-16:1, 3-18:0) + H2O -> H+ + stearate + diglyceride (1-16:0, 2-16:1) in the lipid particle. TAG lipase (1-16:0, 2-16:1, 3-18:0), lipid particle (EC 3.1.1.-, 3.1.1.3), encoded by Saccharomyces_eubayanus@Seq_261 or A0A0L8RG41_SACEU or A0A0L8RDZ1_SACEU or A0A0L8RLX5_SACEU.
- triglyceride (1-16:0, 2-16:1, 3-18:1) + H2O -> H+ + oleate + diglyceride (1-16:0, 2-16:1) in the lipid particle. TAG lipase (1-16:0, 2-16:1, 3-18:1), lipid particle (EC 3.1.1.-, 3.1.1.3), encoded by Saccharomyces_eubayanus@Seq_261 or A0A0L8RG41_SACEU or A0A0L8RDZ1_SACEU or A0A0L8RLX5_SACEU.
- triglyceride (1-16:1, 2-16:1, 3-16:0) + H2O -> H+ + palmitate + diglyceride (1-16:1, 2-16:1) in the lipid particle. TAG lipase (1-16:1, 2-16:1, 3-16:0), lipid particle (EC 3.1.1.-, 3.1.1.3), encoded by Saccharomyces_eubayanus@Seq_261 or A0A0L8RG41_SACEU or A0A0L8RDZ1_SACEU or A0A0L8RLX5_SACEU.
- triglyceride (1-16:1, 2-16:1, 3-16:1) + H2O -> H+ + palmitoleate + diglyceride (1-16:1, 2-16:1) in the lipid particle. TAG lipase (1-16:1, 2-16:1, 3-16:1), lipid particle (EC 3.1.1.-, 3.1.1.3), encoded by Saccharomyces_eubayanus@Seq_261 or A0A0L8RG41_SACEU or A0A0L8RDZ1_SACEU or A0A0L8RLX5_SACEU.
- triglyceride (1-16:1, 2-16:1, 3-18:0) + H2O -> H+ + stearate + diglyceride (1-16:1, 2-16:1) in the lipid particle. TAG lipase (1-16:1, 2-16:1, 3-18:0), lipid particle (EC 3.1.1.-, 3.1.1.3), encoded by Saccharomyces_eubayanus@Seq_261 or A0A0L8RG41_SACEU or A0A0L8RDZ1_SACEU or A0A0L8RLX5_SACEU.
- triglyceride (1-16:1, 2-16:1, 3-18:1) + H2O -> H+ + oleate + diglyceride (1-16:1, 2-16:1) in the lipid particle. TAG lipase (1-16:1, 2-16:1, 3-18:1), lipid particle (EC 3.1.1.-, 3.1.1.3), encoded by Saccharomyces_eubayanus@Seq_261 or A0A0L8RG41_SACEU or A0A0L8RDZ1_SACEU or A0A0L8RLX5_SACEU.
- triglyceride (1-18:0, 2-16:1, 3-16:0) + H2O -> H+ + palmitate + diglyceride (1-18:0, 2-16:1) in the lipid particle. TAG lipase (1-18:0, 2-16:1, 3-16:0), lipid particle (EC 3.1.1.-, 3.1.1.3), encoded by Saccharomyces_eubayanus@Seq_261 or A0A0L8RG41_SACEU or A0A0L8RDZ1_SACEU or A0A0L8RLX5_SACEU.
- triglyceride (1-18:0, 2-16:1, 3-16:1) + H2O -> H+ + palmitoleate + diglyceride (1-18:0, 2-16:1) in the lipid particle. TAG lipase (1-18:0, 2-16:1, 3-16:1), lipid particle (EC 3.1.1.-, 3.1.1.3), encoded by Saccharomyces_eubayanus@Seq_261 or A0A0L8RG41_SACEU or A0A0L8RDZ1_SACEU or A0A0L8RLX5_SACEU.
- triglyceride (1-18:0, 2-16:1, 3-18:0) + H2O -> H+ + stearate + diglyceride (1-18:0, 2-16:1) in the lipid particle. TAG lipase (1-18:0, 2-16:1, 3-18:0), lipid particle (EC 3.1.1.-, 3.1.1.3), encoded by Saccharomyces_eubayanus@Seq_261 or A0A0L8RG41_SACEU or A0A0L8RDZ1_SACEU or A0A0L8RLX5_SACEU.
- triglyceride (1-18:0, 2-16:1, 3-18:1) + H2O -> H+ + oleate + diglyceride (1-18:0, 2-16:1) in the lipid particle. TAG lipase (1-18:0, 2-16:1, 3-18:1), lipid particle (EC 3.1.1.-, 3.1.1.3), encoded by Saccharomyces_eubayanus@Seq_261 or A0A0L8RG41_SACEU or A0A0L8RDZ1_SACEU or A0A0L8RLX5_SACEU.
- triglyceride (1-18:1, 2-16:1, 3-16:0) + H2O -> H+ + palmitate + diglyceride (1-18:1, 2-16:1) in the lipid particle. TAG lipase (1-18:1, 2-16:1, 3-16:0), lipid particle (EC 3.1.1.-, 3.1.1.3), encoded by Saccharomyces_eubayanus@Seq_261 or A0A0L8RG41_SACEU or A0A0L8RDZ1_SACEU or A0A0L8RLX5_SACEU.
- triglyceride (1-18:1, 2-16:1, 3-16:1) + H2O -> H+ + palmitoleate + diglyceride (1-18:1, 2-16:1) in the lipid particle. TAG lipase (1-18:1, 2-16:1, 3-16:1), lipid particle (EC 3.1.1.-, 3.1.1.3), encoded by Saccharomyces_eubayanus@Seq_261 or A0A0L8RG41_SACEU or A0A0L8RDZ1_SACEU or A0A0L8RLX5_SACEU.
- triglyceride (1-18:1, 2-16:1, 3-18:0) + H2O -> H+ + stearate + diglyceride (1-18:1, 2-16:1) in the lipid particle. TAG lipase (1-18:1, 2-16:1, 3-18:0), lipid particle (EC 3.1.1.-, 3.1.1.3), encoded by Saccharomyces_eubayanus@Seq_261 or A0A0L8RG41_SACEU or A0A0L8RDZ1_SACEU or A0A0L8RLX5_SACEU.
- triglyceride (1-18:1, 2-16:1, 3-18:1) + H2O -> H+ + oleate + diglyceride (1-18:1, 2-16:1) in the lipid particle. TAG lipase (1-18:1, 2-16:1, 3-18:1), lipid particle (EC 3.1.1.-, 3.1.1.3), encoded by Saccharomyces_eubayanus@Seq_261 or A0A0L8RG41_SACEU or A0A0L8RDZ1_SACEU or A0A0L8RLX5_SACEU.
- triglyceride (1-16:0, 2-18:1, 3-16:0) + H2O -> H+ + palmitate + diglyceride (1-16:0, 2-18:1) in the lipid particle. TAG lipase (1-16:0, 2-18:1, 3-16:0), lipid particle (EC 3.1.1.-, 3.1.1.3), encoded by Saccharomyces_eubayanus@Seq_261 or A0A0L8RG41_SACEU or A0A0L8RDZ1_SACEU or A0A0L8RLX5_SACEU.
- triglyceride (1-16:0, 2-18:1, 3-16:1) + H2O -> H+ + palmitoleate + diglyceride (1-16:0, 2-18:1) in the lipid particle. TAG lipase (1-16:0, 2-18:1, 3-16:1), lipid particle (EC 3.1.1.-, 3.1.1.3), encoded by Saccharomyces_eubayanus@Seq_261 or A0A0L8RG41_SACEU or A0A0L8RDZ1_SACEU or A0A0L8RLX5_SACEU.
- triglyceride (1-16:0, 2-18:1, 3-18:0) + H2O -> H+ + stearate + diglyceride (1-16:0, 2-18:1) in the lipid particle. TAG lipase (1-16:0, 2-18:1, 3-18:0), lipid particle (EC 3.1.1.-, 3.1.1.3), encoded by Saccharomyces_eubayanus@Seq_261 or A0A0L8RG41_SACEU or A0A0L8RDZ1_SACEU or A0A0L8RLX5_SACEU.
- triglyceride (1-16:0, 2-18:1, 3-18:1) + H2O -> H+ + oleate + diglyceride (1-16:0, 2-18:1) in the lipid particle. TAG lipase (1-16:0, 2-18:1, 3-18:1), lipid particle (EC 3.1.1.-, 3.1.1.3), encoded by Saccharomyces_eubayanus@Seq_261 or A0A0L8RG41_SACEU or A0A0L8RDZ1_SACEU or A0A0L8RLX5_SACEU.
- triglyceride (1-16:1, 2-18:1, 3-16:0) + H2O -> H+ + palmitate + diglyceride (1-16:1, 2-18:1) in the lipid particle. TAG lipase (1-16:1, 2-18:1, 3-16:0), lipid particle (EC 3.1.1.-, 3.1.1.3), encoded by Saccharomyces_eubayanus@Seq_261 or A0A0L8RG41_SACEU or A0A0L8RDZ1_SACEU or A0A0L8RLX5_SACEU.
- triglyceride (1-16:1, 2-18:1, 3-16:1) + H2O -> H+ + palmitoleate + diglyceride (1-16:1, 2-18:1) in the lipid particle. TAG lipase (1-16:1, 2-18:1, 3-16:1), lipid particle (EC 3.1.1.-, 3.1.1.3), encoded by Saccharomyces_eubayanus@Seq_261 or A0A0L8RG41_SACEU or A0A0L8RDZ1_SACEU or A0A0L8RLX5_SACEU.
- triglyceride (1-16:1, 2-18:1, 3-18:0) + H2O -> H+ + stearate + diglyceride (1-16:1, 2-18:1) in the lipid particle. TAG lipase (1-16:1, 2-18:1, 3-18:0), lipid particle (EC 3.1.1.-, 3.1.1.3), encoded by Saccharomyces_eubayanus@Seq_261 or A0A0L8RG41_SACEU or A0A0L8RDZ1_SACEU or A0A0L8RLX5_SACEU.
- triglyceride (1-16:1, 2-18:1, 3-18:1) + H2O -> H+ + oleate + diglyceride (1-16:1, 2-18:1) in the lipid particle. TAG lipase (1-16:1, 2-18:1, 3-18:1), lipid particle (EC 3.1.1.-, 3.1.1.3), encoded by Saccharomyces_eubayanus@Seq_261 or A0A0L8RG41_SACEU or A0A0L8RDZ1_SACEU or A0A0L8RLX5_SACEU.
- triglyceride (1-18:0, 2-18:1, 3-16:0) + H2O -> H+ + palmitate + diglyceride (1-18:0, 2-18:1) in the lipid particle. TAG lipase (1-18:0, 2-18:1, 3-16:0), lipid particle (EC 3.1.1.-, 3.1.1.3), encoded by Saccharomyces_eubayanus@Seq_261 or A0A0L8RG41_SACEU or A0A0L8RDZ1_SACEU or A0A0L8RLX5_SACEU.
- triglyceride (1-18:0, 2-18:1, 3-16:1) + H2O -> H+ + palmitoleate + diglyceride (1-18:0, 2-18:1) in the lipid particle. TAG lipase (1-18:0, 2-18:1, 3-16:1), lipid particle (EC 3.1.1.-, 3.1.1.3), encoded by Saccharomyces_eubayanus@Seq_261 or A0A0L8RG41_SACEU or A0A0L8RDZ1_SACEU or A0A0L8RLX5_SACEU.
- triglyceride (1-18:0, 2-18:1, 3-18:0) + H2O -> H+ + stearate + diglyceride (1-18:0, 2-18:1) in the lipid particle. TAG lipase (1-18:0, 2-18:1, 3-18:0), lipid particle (EC 3.1.1.-, 3.1.1.3), encoded by Saccharomyces_eubayanus@Seq_261 or A0A0L8RG41_SACEU or A0A0L8RDZ1_SACEU or A0A0L8RLX5_SACEU.
- triglyceride (1-18:0, 2-18:1, 3-18:1) + H2O -> H+ + oleate + diglyceride (1-18:0, 2-18:1) in the lipid particle. TAG lipase (1-18:0, 2-18:1, 3-18:1), lipid particle (EC 3.1.1.-, 3.1.1.3), encoded by Saccharomyces_eubayanus@Seq_261 or A0A0L8RG41_SACEU or A0A0L8RDZ1_SACEU or A0A0L8RLX5_SACEU.
- triglyceride (1-18:1, 2-18:1, 3-16:0) + H2O -> H+ + palmitate + diglyceride (1-18:1, 2-18:1) in the lipid particle. TAG lipase (1-18:1, 2-18:1, 3-16:0), lipid particle (EC 3.1.1.-, 3.1.1.3), encoded by Saccharomyces_eubayanus@Seq_261 or A0A0L8RG41_SACEU or A0A0L8RDZ1_SACEU or A0A0L8RLX5_SACEU.
- triglyceride (1-18:1, 2-18:1, 3-16:1) + H2O -> H+ + palmitoleate + diglyceride (1-18:1, 2-18:1) in the lipid particle. TAG lipase (1-18:1, 2-18:1, 3-16:1), lipid particle (EC 3.1.1.-, 3.1.1.3), encoded by Saccharomyces_eubayanus@Seq_261 or A0A0L8RG41_SACEU or A0A0L8RDZ1_SACEU or A0A0L8RLX5_SACEU.
- triglyceride (1-18:1, 2-18:1, 3-18:0) + H2O -> H+ + stearate + diglyceride (1-18:1, 2-18:1) in the lipid particle. TAG lipase (1-18:1, 2-18:1, 3-18:0), lipid particle (EC 3.1.1.-, 3.1.1.3), encoded by Saccharomyces_eubayanus@Seq_261 or A0A0L8RG41_SACEU or A0A0L8RDZ1_SACEU or A0A0L8RLX5_SACEU.
- triglyceride (1-18:1, 2-18:1, 3-18:1) + H2O -> H+ + oleate + diglyceride (1-18:1, 2-18:1) in the lipid particle. TAG lipase (1-18:1, 2-18:1, 3-18:1), lipid particle (EC 3.1.1.-, 3.1.1.3), encoded by Saccharomyces_eubayanus@Seq_261 or A0A0L8RG41_SACEU or A0A0L8RDZ1_SACEU or A0A0L8RLX5_SACEU.
- H2O + phosphatidylcholine (1-16:0, 2-16:1) -> H+ + palmitoleate + 1-acylglycerophosphocholine (16:0) in the lipid particle. PC phospholipase A2 (1-16:0, 2-16:1), lipid particle (EC 3.1.1.3), encoded by Saccharomyces_eubayanus@Seq_261 or A0A0L8RG41_SACEU.
- H2O + phosphatidylcholine (1-16:1, 2-16:1) -> H+ + palmitoleate + 1-acylglycerophosphocholine (16:1) in the lipid particle. PC phospholipase A2 (1-16:1, 2-16:1), lipid particle (EC 3.1.1.3), encoded by Saccharomyces_eubayanus@Seq_261 or A0A0L8RG41_SACEU.
- H2O + phosphatidylcholine (1-18:0, 2-16:1) -> H+ + palmitoleate + 1-acylglycerophosphocholine (18:0) in the lipid particle. PC phospholipase A2 (1-18:0, 2-16:1), lipid particle (EC 3.1.1.3), encoded by Saccharomyces_eubayanus@Seq_261 or A0A0L8RG41_SACEU.
- H2O + phosphatidylcholine (1-18:1, 2-16:1) -> H+ + palmitoleate + 1-acylglycerophosphocholine (18:1) in the lipid particle. PC phospholipase A2 (1-18:1, 2-16:1), lipid particle (EC 3.1.1.3), encoded by Saccharomyces_eubayanus@Seq_261 or A0A0L8RG41_SACEU.
- H2O + phosphatidylcholine (1-16:0, 2-18:1) -> H+ + oleate + 1-acylglycerophosphocholine (16:0) in the lipid particle. PC phospholipase A2 (1-16:0, 2-18:1), lipid particle (EC 3.1.1.3), encoded by Saccharomyces_eubayanus@Seq_261 or A0A0L8RG41_SACEU.
- H2O + phosphatidylcholine (1-16:1, 2-18:1) -> H+ + oleate + 1-acylglycerophosphocholine (16:1) in the lipid particle. PC phospholipase A2 (1-16:1, 2-18:1), lipid particle (EC 3.1.1.3), encoded by Saccharomyces_eubayanus@Seq_261 or A0A0L8RG41_SACEU.
- H2O + phosphatidylcholine (1-18:0, 2-18:1) -> H+ + oleate + 1-acylglycerophosphocholine (18:0) in the lipid particle. PC phospholipase A2 (1-18:0, 2-18:1), lipid particle (EC 3.1.1.3), encoded by Saccharomyces_eubayanus@Seq_261 or A0A0L8RG41_SACEU.
- H2O + phosphatidylcholine (1-18:1, 2-18:1) -> H+ + oleate + 1-acylglycerophosphocholine (18:1) in the lipid particle. PC phospholipase A2 (1-18:1, 2-18:1), lipid particle (EC 3.1.1.3), encoded by Saccharomyces_eubayanus@Seq_261 or A0A0L8RG41_SACEU.
- H2O + phosphatidylethanolamine (1-16:0, 2-16:1) -> H+ + palmitoleate + 1-acylglycerophosphoethanolamine (16:0) in the lipid particle. PE phospholipase A2 (1-16:0, 2-16:1), lipid particle (EC 3.1.1.3), encoded by Saccharomyces_eubayanus@Seq_261 or A0A0L8RG41_SACEU.
- H2O + phosphatidylethanolamine (1-16:1, 2-16:1) -> H+ + palmitoleate + 1-acylglycerophosphoethanolamine (16:1) in the lipid particle. PE phospholipase A2 (1-16:1, 2-16:1), lipid particle (EC 3.1.1.3), encoded by Saccharomyces_eubayanus@Seq_261 or A0A0L8RG41_SACEU.
- H2O + phosphatidylethanolamine (1-18:0, 2-16:1) -> H+ + palmitoleate + 1-acylglycerophosphoethanolamine (18:0) in the lipid particle. PE phospholipase A2 (1-18:0, 2-16:1), lipid particle (EC 3.1.1.3), encoded by Saccharomyces_eubayanus@Seq_261 or A0A0L8RG41_SACEU.
- H2O + phosphatidylethanolamine (1-18:1, 2-16:1) -> H+ + palmitoleate + 1-acylglycerophosphoethanolamine (18:1) in the lipid particle. PE phospholipase A2 (1-18:1, 2-16:1), lipid particle (EC 3.1.1.3), encoded by Saccharomyces_eubayanus@Seq_261 or A0A0L8RG41_SACEU.
- H2O + phosphatidylethanolamine (1-16:0, 2-18:1) -> H+ + oleate + 1-acylglycerophosphoethanolamine (16:0) in the lipid particle. PE phospholipase A2 (1-16:0, 2-18:1), lipid particle (EC 3.1.1.3), encoded by Saccharomyces_eubayanus@Seq_261 or A0A0L8RG41_SACEU.
- H2O + phosphatidylethanolamine (1-16:1, 2-18:1) -> H+ + oleate + 1-acylglycerophosphoethanolamine (16:1) in the lipid particle. PE phospholipase A2 (1-16:1, 2-18:1), lipid particle (EC 3.1.1.3), encoded by Saccharomyces_eubayanus@Seq_261 or A0A0L8RG41_SACEU.
- H2O + phosphatidylethanolamine (1-18:0, 2-18:1) -> H+ + oleate + 1-acylglycerophosphoethanolamine (18:0) in the lipid particle. PE phospholipase A2 (1-18:0, 2-18:1), lipid particle (EC 3.1.1.3), encoded by Saccharomyces_eubayanus@Seq_261 or A0A0L8RG41_SACEU.
- H2O + phosphatidylethanolamine (1-18:1, 2-18:1) -> H+ + oleate + 1-acylglycerophosphoethanolamine (18:1) in the lipid particle. PE phospholipase A2 (1-18:1, 2-18:1), lipid particle (EC 3.1.1.3), encoded by Saccharomyces_eubayanus@Seq_261 or A0A0L8RG41_SACEU.
- D-erythrose 4-phosphate [mitochondrion] + H2O [mitochondrion] + phosphoenolpyruvate [mitochondrion] + 2.3742e-05 prot_A0A0L8RNZ6 [cytoplasm] -> 7-phospho-2-dehydro-3-deoxy-D-arabino-heptonic acid [mitochondrion] + phosphate [mitochondrion]. 2-deoxy-D-arabino-heptulosonate 7-phosphate synthetase (No1), encoded by A0A0L8RNZ6_SACEU.
- 2-hexaprenyl-6-methoxyphenol [mitochondrion] + oxygen [mitochondrion] + 5.6689e-06 prot_A0A0L8RCT4 [cytoplasm] + 5.6689e-06 prot_A0A0L8REN1 [cytoplasm] + 5.6689e-06 prot_A0A0L8RHQ7 [cytoplasm] + 5.6689e-06 prot_A0A0L8RIX4 [cytoplasm] + 5.6689e-06 prot_A0A0L8RK88 [cytoplasm] -> 2-hexaprenyl-6-methoxy-1,4-benzoquinone [mitochondrion] + H2O [mitochondrion]. 2-hexaprenyl-6-methoxyphenol monooxygenase (No1), encoded by A0A0L8RIX4_SACEU and A0A0L8RK88_SACEU and A0A0L8REN1_SACEU and A0A0L8RCT4_SACEU and A0A0L8RHQ7_SACEU.
- 2-hexaprenyl-6-methoxy-1,4-benzoquinone [mitochondrion] + S-adenosyl-L-methionine [mitochondrion] + 3.9683e-05 prot_A0A0L8RCT4 [cytoplasm] + 3.9683e-05 prot_A0A0L8REN1 [cytoplasm] + 3.9683e-05 prot_A0A0L8RHQ7 [cytoplasm] + 3.9683e-05 prot_A0A0L8RIX4 [cytoplasm] + 3.9683e-05 prot_A0A0L8RK88 [cytoplasm] -> 2-hexaprenyl-6-methoxy-3-methyl-1,4-benzoquinone [mitochondrion] + H+ [mitochondrion] + S-adenosyl-L-homocysteine [mitochondrion]. 2-hexaprenyl-6-methoxy-1,4-benzoquinone methyltransferase (No1), encoded by A0A0L8RIX4_SACEU and A0A0L8RK88_SACEU and A0A0L8REN1_SACEU and A0A0L8RCT4_SACEU and A0A0L8RHQ7_SACEU.
- 2-hexaprenyl-6-methoxy-3-methyl-1,4-benzoquinone [mitochondrion] + H+ [mitochondrion] + NADH [mitochondrion] + oxygen [mitochondrion] + 0.00020425 prot_A0A0L8RCT4 [cytoplasm] + 0.00020425 prot_A0A0L8REN1 [cytoplasm] + 0.00020425 prot_A0A0L8RHQ7 [cytoplasm] + 0.00020425 prot_A0A0L8RIX4 [cytoplasm] + 0.00020425 prot_A0A0L8RK88 [cytoplasm] -> 2-hexaprenyl-5-hydroxy-6-methoxy-3-methyl-1,4-benzoquinone [mitochondrion] + H2O [mitochondrion] + NAD [mitochondrion]. quinone oxidoreductase (No1), encoded by A0A0L8RIX4_SACEU and A0A0L8RK88_SACEU and A0A0L8REN1_SACEU and A0A0L8RCT4_SACEU and A0A0L8RHQ7_SACEU.
- 2-hexaprenyl-5-hydroxy-6-methoxy-3-methyl-1,4-benzoquinone [mitochondrion] + H+ [mitochondrion] + S-adenosyl-L-methionine [mitochondrion] + 3.9683e-05 prot_A0A0L8RCT4 [cytoplasm] + 3.9683e-05 prot_A0A0L8REN1 [cytoplasm] + 3.9683e-05 prot_A0A0L8RHQ7 [cytoplasm] + 3.9683e-05 prot_A0A0L8RIX4 [cytoplasm] + 3.9683e-05 prot_A0A0L8RK88 [cytoplasm] -> S-adenosyl-L-homocysteine [mitochondrion] + ubiquinol-6 [mitochondrion]. hexaprenyldihydroxybenzoate methyltransferase (No1), encoded by A0A0L8RIX4_SACEU and A0A0L8RK88_SACEU and A0A0L8REN1_SACEU and A0A0L8RCT4_SACEU and A0A0L8RHQ7_SACEU.
- (2S)-2-isopropyl-3-oxosuccinate + H+ -> pmet_r_0030 in the mitochondrion. 2-oxo-4-methyl-3-carboxypentanoate decarboxylation (arm), encoded by A0A0L8RIJ8_SACEU or A0A0L8RHA7_SACEU.
- 2.2474e-07 prot_A0A0L8RIJ8 [cytoplasm] + pmet_r_0030 [mitochondrion] -> 4-methyl-2-oxopentanoate [mitochondrion] + CO2 [mitochondrion]. 2-oxo-4-methyl-3-carboxypentanoate decarboxylation (No1), encoded by A0A0L8RIJ8_SACEU.
- 2.2474e-07 prot_A0A0L8RHA7 [cytoplasm] + pmet_r_0030 [mitochondrion] -> 4-methyl-2-oxopentanoate [mitochondrion] + CO2 [mitochondrion]. 2-oxo-4-methyl-3-carboxypentanoate decarboxylation (No2), encoded by A0A0L8RHA7_SACEU.
- acetate + ATP + CoA -> pmet_r_0114 in the nucleus. acetyl-CoA synthetase nuclear (arm), encoded by A0A0L8RQA0_SACEU or A0A0L8RF76_SACEU.
- 4.1708e-06 prot_A0A0L8RQA0 [cytoplasm] + pmet_r_0114 [nucleus] -> acetyl-CoA [nucleus] + AMP [nucleus] + diphosphate [nucleus]. acetyl-CoA synthetase nuclear (No1), encoded by A0A0L8RQA0_SACEU.
- 4.1708e-06 prot_A0A0L8RF76 [cytoplasm] + pmet_r_0114 [nucleus] -> acetyl-CoA [nucleus] + AMP [nucleus] + diphosphate [nucleus]. acetyl-CoA synthetase nuclear (No2), encoded by A0A0L8RF76_SACEU.
- AMP + ATP -> pmet_r_0148 in the cytoplasm. adenylate kinase (arm), encoded by A0A0L8RLA9_SACEU or A0A0L8RNL6_SACEU.
- pmet_r_0148 + 5.5556e-06 prot_A0A0L8RLA9 -> 2 ADP in the cytoplasm. adenylate kinase (No1), encoded by A0A0L8RLA9_SACEU.
- pmet_r_0148 + 5.5556e-06 prot_A0A0L8RNL6 -> 2 ADP in the cytoplasm. adenylate kinase (No2), encoded by A0A0L8RNL6_SACEU.
- H+ + NADH + phenylacetaldehyde -> pmet_r_0169 in the cytoplasm. aldehyde dehydrogenase (2-phenylethanol, NAD) (arm), encoded by A0A0L8RHR5_SACEU or A0A0L8RL32_SACEU or A0A0L8RHR5_SACEU or A0A0L8RMS4_SACEU or A0A0L8RDA2_SACEU.
- 8.0515e-06 prot_A0A0L8RHR5 + pmet_r_0169 -> 2-phenylethanol + NAD in the cytoplasm. aldehyde dehydrogenase (2-phenylethanol, NAD) (No1), encoded by A0A0L8RHR5_SACEU.
- 8.0515e-06 prot_A0A0L8RL32 + pmet_r_0169 -> 2-phenylethanol + NAD in the cytoplasm. aldehyde dehydrogenase (2-phenylethanol, NAD) (No2), encoded by A0A0L8RL32_SACEU.
- 8.0515e-06 prot_A0A0L8RMS4 + pmet_r_0169 -> 2-phenylethanol + NAD in the cytoplasm. aldehyde dehydrogenase (2-phenylethanol, NAD) (No3), encoded by A0A0L8RHR5_SACEU.
- 8.0515e-06 prot_A0A0L8RDA2 + pmet_r_0169 -> 2-phenylethanol + NAD in the cytoplasm. aldehyde dehydrogenase (2-phenylethanol, NAD) (No4), encoded by A0A0L8RMS4_SACEU.
- 2 hydrogen peroxide + 2.2222e-09 prot_A0A0L8RK92 -> 2 H2O + oxygen in the cytoplasm. catalase (No1), encoded by A0A0L8RK92_SACEU.